Pathway: Peroxisome - Arthrobacter gengyunqii
KEGG pathway ageg04146
Organism: Arthrobacter gengyunqii (Prokaryotes > Bacteria > Actinomycetota > Arthrobacter)
Derived from the reference map by orthology, which does not show that the pathway is active here.
Class: Cellular Processes > Transport and catabolism

Genes
MUG94_08855: acyl-CoA dehydrogenase family protein [K00232; EC 1.3.3.6]
MUG94_02645: long-chain-fatty-acid--CoA ligase [K01897; EC 6.2.1.3]
MUG94_04755: AMP-dependent synthetase/ligase [K01897; EC 6.2.1.3]
MUG94_06375: AMP-dependent synthetase/ligase [K01897; EC 6.2.1.3]
MUG94_15770: long-chain-fatty-acid--CoA ligase [K01897; EC 6.2.1.3]
MUG94_16870: long-chain fatty acid--CoA ligase [K01897; EC 6.2.1.3]
nudC (MUG94_12840): NAD(+) diphosphatase [K03426; EC 3.6.1.22]
MUG94_04260: NADP-dependent isocitrate dehydrogenase [K00031; EC 1.1.1.42]
MUG94_04140: catalase [K03781; EC 1.11.1.6]
MUG94_14200: catalase [K03781; EC 1.11.1.6]
MUG94_16475: catalase [K03781; EC 1.11.1.6]
MUG94_09105: superoxide dismutase [K04564; EC 1.15.1.1]
